Glycerophospholipid metabolism in Croceicoccus naphthovorans PQ 2
Subsystem of EMBL GEMs Croceicoccus naphthovorans PQ 2, a genome-scale metabolic model of Croceicoccus naphthovorans PQ 2. It holds 132 reactions and 19 genes.
The model file names no subsystems; reactions are grouped by the subsystem or pathway that their identifiers have in BiGG, VMH, KEGG or MetaCyc, so a group may be only a fragment of its pathway.

1. Acyl-(acyl carrier protein):phosphate acyltransferase (C12:0)
   Dodecanoyl-ACP (n-C12:0ACP) + H+ + Phosphate => Acyl carrier protein + Dodecanoly-phosphate (n-C12:0)  (cytosol)
   Genes: WP_047820799.1 or (WP_047820799.1 and WP_047821044.1)

2. Acyl-phosphate:glycerol-3-phosphate acyltransferase (C12:0)
   Dodecanoly-phosphate (n-C12:0) + Glycerol 3-phosphate => 1-dodecanoyl-sn-glycerol 3-phosphate + H+ + Phosphate  (cytosol)
   Genes: WP_047821085.1

3. 1-tetradecanoyl-sn-glycerol 3-phosphate O-acyltransferase (n-C12:0), EC 2.3.1.51
   1-dodecanoyl-sn-glycerol 3-phosphate + Dodecanoyl-ACP (n-C12:0ACP) => Acyl carrier protein + 1,2-didodecanoyl-sn-glycerol 3-phosphate  (cytosol)
   Genes: WP_047822097.1

4. CDP-diacylglycerol synthetase (n-C12:0), EC 2.7.7.41
   CTP + H+ + 1,2-didodecanoyl-sn-glycerol 3-phosphate => CDP-1,2-didodecanoylglycerol + Diphosphate  (cytosol)
   Genes: WP_053059147.1

5. Phosphatidylglycerol synthase (n-C12:0), EC 2.7.8.5
   CDP-1,2-didodecanoylglycerol + Glycerol 3-phosphate => CMP + H+ + Phosphatidylglycerophosphate (didodecanoyl, n-C12:0)  (cytosol)
   Genes: WP_047823476.1

6. Phosphatidylserine syntase (n-C12:0), EC 2.7.8.8
   CDP-1,2-didodecanoylglycerol + L-Serine => CMP + H+ + Phosphatidylserine (didodecanoyl, n-C12:0)  (cytosol)

7. Phosphatidylserine decarboxylase (n-C12:0), EC 4.1.1.65
   H+ + Phosphatidylserine (didodecanoyl, n-C12:0) => CO2 + Phosphatidylethanolamine (didodecanoyl, n-C12:0)  (cytosol)
   Genes: WP_047822162.1

8. Acyl-(acyl carrier protein):phosphate acyltransferase (C14:0)
   H+ + Myristoyl-ACP (n-C14:0ACP) + Phosphate => Acyl carrier protein + Tetradecanoyl-phosphate (n-C14:0)  (cytosol)
   Genes: WP_047820799.1 or (WP_047820799.1 and WP_047821044.1)

9. Acyl-phosphate:glycerol-3-phosphate acyltransferase (C14:0)
   Glycerol 3-phosphate + Tetradecanoyl-phosphate (n-C14:0) => 1-tetradecanoyl-sn-glycerol 3-phosphate + H+ + Phosphate  (cytosol)
   Genes: WP_047821085.1

10. 1-tetradecanoyl-sn-glycerol 3-phosphate O-acyltransferase (n-C14:0), EC 2.3.1.51
   1-tetradecanoyl-sn-glycerol 3-phosphate + Myristoyl-ACP (n-C14:0ACP) => Acyl carrier protein + 1,2-ditetradecanoyl-sn-glycerol 3-phosphate  (cytosol)
   Genes: WP_047822097.1

11. CDP-diacylglycerol synthetase (n-C14:0), EC 2.7.7.41
   CTP + H+ + 1,2-ditetradecanoyl-sn-glycerol 3-phosphate => CDP-1,2-ditetradecanoylglycerol + Diphosphate  (cytosol)
   Genes: WP_053059147.1

12. Phosphatidylglycerol synthase (n-C14:0)
   CDP-1,2-ditetradecanoylglycerol + Glycerol 3-phosphate => CMP + H+ + Phosphatidylglycerophosphate (ditetradecanoyl, n-C14:0)  (cytosol)
   Genes: WP_047823476.1

13. Phosphatidylserine syntase (n-C14:0)
   CDP-1,2-ditetradecanoylglycerol + L-Serine => CMP + H+ + Phosphatidylserine (ditetradecanoyl, n-C14:0)  (cytosol)

14. Phosphatidylserine decarboxylase (n-C14:0)
   H+ + Phosphatidylserine (ditetradecanoyl, n-C14:0) => CO2 + Phosphatidylethanolamine (ditetradecanoyl, n-C14:0)  (cytosol)
   Genes: WP_047822162.1

15. Acyl-(acyl carrier protein):phosphate acyltransferase (C14:1)
   H+ + Phosphate + Cis-tetradec-7-enoyl-[acyl-carrier protein] (n-C14:1) => Acyl carrier protein + Tetradecanoyl-phosphate (n-C14:1)  (cytosol)
   Genes: WP_047820799.1 or (WP_047820799.1 and WP_047821044.1)

16. Acyl-phosphate:glycerol-3-phosphate acyltransferase (C14:1)
   Glycerol 3-phosphate + Tetradecanoyl-phosphate (n-C14:1) => 1-tetradec-7-enoyl-sn-glycerol 3-phosphate + H+ + Phosphate  (cytosol)
   Genes: WP_047821085.1

17. 1-tetradec-7-enoyl-sn-glycerol 3-phosphate O-acyltransferase (n-C14:1), EC 2.3.1.51
   1-tetradec-7-enoyl-sn-glycerol 3-phosphate + Cis-tetradec-7-enoyl-[acyl-carrier protein] (n-C14:1) => Acyl carrier protein + 1,2-ditetradec-7-enoyl-sn-glycerol 3-phosphate  (cytosol)
   Genes: WP_047822097.1

18. CDP-diacylglycerol synthetase (n-C14:1), EC 2.7.7.41
   CTP + H+ + 1,2-ditetradec-7-enoyl-sn-glycerol 3-phosphate => CDP-1,2-ditetradec-7-enoylglycerol + Diphosphate  (cytosol)
   Genes: WP_053059147.1

19. Phosphatidylglycerol synthase (n-C14:1)
   CDP-1,2-ditetradec-7-enoylglycerol + Glycerol 3-phosphate => CMP + H+ + Phosphatidylglycerophosphate (ditetradec-7-enoyl, n-C14:1)  (cytosol)
   Genes: WP_047823476.1

20. Phosphatidylserine syntase (n-C14:1)
   CDP-1,2-ditetradec-7-enoylglycerol + L-Serine => CMP + H+ + Phosphatidylserine (ditetradec-7-enoyl, n-C14:1)  (cytosol)

21. Phosphatidylserine decarboxylase (n-C14:1)
   H+ + Phosphatidylserine (ditetradec-7-enoyl, n-C14:1) => CO2 + Phosphatidylethanolamine (ditetradec-7-enoyl, n-C14:1)  (cytosol)
   Genes: WP_047822162.1

22. Acyl-(acyl carrier protein):phosphate acyltransferase (C16:0)
   H+ + Palmitoyl-ACP (n-C16:0ACP) + Phosphate => Acyl carrier protein + Hexadecanoyl-phosphate (n-C16:0)  (cytosol)
   Genes: WP_047820799.1 or (WP_047820799.1 and WP_047821044.1)

23. Acyl-phosphate:glycerol-3-phosphate acyltransferase (C16:0)
   Glycerol 3-phosphate + Hexadecanoyl-phosphate (n-C16:0) => 1-hexadecanoyl-sn-glycerol 3-phosphate + H+ + Phosphate  (cytosol)
   Genes: WP_047821085.1

24. 1-hexadecanoyl-sn-glycerol 3-phosphate O-acyltransferase (n-C16:0), EC 2.3.1.51
   1-hexadecanoyl-sn-glycerol 3-phosphate + Palmitoyl-ACP (n-C16:0ACP) => Acyl carrier protein + 1,2-dihexadecanoyl-sn-glycerol 3-phosphate  (cytosol)
   Genes: WP_047821985.1 or WP_047822097.1

25. CDP-diacylglycerol synthetase (n-C16:0), EC 2.7.7.41
   CTP + H+ + 1,2-dihexadecanoyl-sn-glycerol 3-phosphate => CDP-1,2-dihexadecanoylglycerol + Diphosphate  (cytosol)
   Genes: WP_053059147.1

26. Phosphatidylglycerol synthase (n-C16:0), EC 2.7.8.5
   CDP-1,2-dihexadecanoylglycerol + Glycerol 3-phosphate => CMP + H+ + Phosphatidylglycerophosphate (dihexadecanoyl, n-C16:0)  (cytosol)
   Genes: WP_047823476.1

27. Phosphatidylserine syntase (n-C16:0), EC 2.7.8.8
   CDP-1,2-dihexadecanoylglycerol + L-Serine => CMP + H+ + Phosphatidylserine (dihexadecanoyl, n-C16:0)  (cytosol)
   Genes: WP_047824038.1

28. Phosphatidylserine decarboxylase (n-C16:0), EC 4.1.1.65
   H+ + Phosphatidylserine (dihexadecanoyl, n-C16:0) => CO2 + Phosphatidylethanolamine (dihexadecanoyl, n-C16:0)  (cytosol)
   Genes: WP_047821398.1 or WP_047822162.1

29. Acyl-(acyl carrier protein):phosphate acyltransferase (C16:1)
   H+ + Cis-hexadec-9-enoyl-[acyl-carrier protein] (n-C16:1) + Phosphate => Acyl carrier protein + Hexadecanoyl-phosphate (n-C16:1)  (cytosol)
   Genes: WP_047820799.1 or (WP_047820799.1 and WP_047821044.1)

30. Acyl-phosphate:glycerol-3-phosphate acyltransferase (C16:1)
   Glycerol 3-phosphate + Hexadecanoyl-phosphate (n-C16:1) => 1-hexadec-9-enoyl-sn-glycerol 3-phosphate + H+ + Phosphate  (cytosol)
   Genes: WP_047821085.1

31. 1-hexadec-7-enoyl-sn-glycerol 3-phosphate O-acyltransferase (n-C16:1), EC 2.3.1.51
   1-hexadec-9-enoyl-sn-glycerol 3-phosphate + Cis-hexadec-9-enoyl-[acyl-carrier protein] (n-C16:1) => Acyl carrier protein + 1,2-dihexadec-9-enoyl-sn-glycerol 3-phosphate  (cytosol)
   Genes: WP_047822097.1

32. CDP-diacylglycerol synthetase (n-C16:1), EC 2.7.7.41
   CTP + H+ + 1,2-dihexadec-9-enoyl-sn-glycerol 3-phosphate => CDP-1,2-dihexadec-9-enoylglycerol + Diphosphate  (cytosol)
   Genes: WP_053059147.1

33. Phosphatidylglycerol synthase (n-C16:1), EC 2.7.8.5
   CDP-1,2-dihexadec-9-enoylglycerol + Glycerol 3-phosphate => CMP + H+ + Phosphatidylglycerophosphate (dihexadec-9-enoyl, n-C16:1)  (cytosol)
   Genes: WP_047823476.1

34. Phosphatidylserine syntase (n-C16:1), EC 2.7.8.8
   CDP-1,2-dihexadec-9-enoylglycerol + L-Serine => CMP + H+ + Phosphatidylserine (dihexadec-9-enoyl, n-C16:1)  (cytosol)

35. Phosphatidylserine decarboxylase (n-C16:1), EC 4.1.1.65
   H+ + Phosphatidylserine (dihexadec-9-enoyl, n-C16:1) => CO2 + Phosphatidylethanolamine (dihexadec-9enoyl, n-C16:1)  (cytosol)
   Genes: WP_047822162.1

36. Acyl-(acyl carrier protein):phosphate acyltransferase (C18:0)
   H+ + Octadecanoyl-ACP (n-C18:0ACP) + Phosphate => Acyl carrier protein + Octadecanoyl-phosphate (n-C18:0)  (cytosol)
   Genes: WP_047820799.1 or (WP_047820799.1 and WP_047821044.1)

37. Acyl-phosphate:glycerol-3-phosphate acyltransferase (C18:0)
   Glycerol 3-phosphate + Octadecanoyl-phosphate (n-C18:0) => 1-octadecanoyl-sn-glycerol 3-phosphate + H+ + Phosphate  (cytosol)
   Genes: WP_047821085.1

38. 1-octadecanoyl-sn-glycerol 3-phosphate O-acyltransferase (n-C18:0), EC 2.3.1.51
   1-octadecanoyl-sn-glycerol 3-phosphate + Octadecanoyl-ACP (n-C18:0ACP) => Acyl carrier protein + 1,2-dioctadecanoyl-sn-glycerol 3-phosphate  (cytosol)
   Genes: WP_047822097.1

39. CDP-diacylglycerol synthetase (n-C18:0), EC 2.7.7.41
   CTP + H+ + 1,2-dioctadecanoyl-sn-glycerol 3-phosphate => CDP-1,2-dioctadecanoylglycerol + Diphosphate  (cytosol)
   Genes: WP_053059147.1

40. Phosphatidylglycerol synthase (n-C18:0), EC 2.7.8.5
   CDP-1,2-dioctadecanoylglycerol + Glycerol 3-phosphate => CMP + H+ + Phosphatidylglycerophosphate (dioctadecanoyl, n-C18:0)  (cytosol)
   Genes: WP_047823476.1

41. Phosphatidylserine syntase (n-C18:0), EC 2.7.8.8
   CDP-1,2-dioctadecanoylglycerol + L-Serine => CMP + H+ + Phosphatidylserine (dioctadecanoyl, n-C18:0)  (cytosol)
   Genes: WP_047824038.1

42. Phosphatidylserine decarboxylase (n-C18:0), EC 4.1.1.65
   H+ + Phosphatidylserine (dioctadecanoyl, n-C18:0) => CO2 + Phosphatidylethanolamine (dioctadecanoyl, n-C18:0)  (cytosol)
   Genes: WP_047821398.1 or WP_047822162.1

43. Acyl-(acyl carrier protein):phosphate acyltransferase (C18:1)
   H+ + Cis-octadec-11-enoyl-[acyl-carrier protein] (n-C18:1) + Phosphate => Acyl carrier protein + Octadecanoyl-phosphate (n-C18:1)  (cytosol)
   Genes: WP_047820799.1 or (WP_047820799.1 and WP_047821044.1)

44. Acyl-phosphate:glycerol-3-phosphate acyltransferase (C18:1)
   Glycerol 3-phosphate + Octadecanoyl-phosphate (n-C18:1) => 1-octadec-11-enoyl-sn-glycerol 3-phosphate + H+ + Phosphate  (cytosol)
   Genes: WP_047821085.1

45. 1-octadec-7-enoyl-sn-glycerol 3-phosphate O-acyltransferase (n-C18:1), EC 2.3.1.51
   1-octadec-11-enoyl-sn-glycerol 3-phosphate + Cis-octadec-11-enoyl-[acyl-carrier protein] (n-C18:1) => Acyl carrier protein + 1,2-dioctadec-11-enoyl-sn-glycerol 3-phosphate  (cytosol)
   Genes: WP_047822097.1

46. CDP-diacylglycerol synthetase (n-C18:1), EC 2.7.7.41
   CTP + H+ + 1,2-dioctadec-11-enoyl-sn-glycerol 3-phosphate => CDP-1,2-dioctadec-11-enoylglycerol + Diphosphate  (cytosol)
   Genes: WP_053059147.1

47. Phosphatidylglycerol synthase (n-C18:1), EC 2.7.8.5
   CDP-1,2-dioctadec-11-enoylglycerol + Glycerol 3-phosphate => CMP + H+ + Phosphatidylglycerophosphate (dioctadec-11-enoyl, n-C18:1)  (cytosol)
   Genes: WP_047823476.1

48. Phosphatidylserine syntase (n-C18:1), EC 2.7.8.8
   CDP-1,2-dioctadec-11-enoylglycerol + L-Serine => CMP + H+ + Phosphatidylserine (dioctadec-11-enoyl, n-C18:1)  (cytosol)

49. Phosphatidylserine decarboxylase (n-C18:1), EC 4.1.1.65
   H+ + Phosphatidylserine (dioctadec-11-enoyl, n-C18:1) => CO2 + Phosphatidylethanolamine (dioctadec-11-enoyl, n-C18:1)  (cytosol)
   Genes: WP_047822162.1

50. Aldose reductase (acetol)
   Acetol + H+ + NADH => (R)-Propane-1,2-diol + NAD+  (cytosol)

51. Lysophospholipase L2 (2-acylglycerophosphoethanolamine, n-C12:0)
   2-Acyl-sn-glycero-3-phosphoethanolamine (n-C12:0) + H2O => Dodecanoate (n-C12:0) + Sn-Glycero-3-phosphoethanolamine + H+  (cytosol)
   Genes: WP_047821765.1

52. 2-acyl-glycerophospho-ethanolamine acyltransferase (n-C12:0)
   2-Acyl-sn-glycero-3-phosphoethanolamine (n-C12:0) + ATP + Dodecanoate (n-C12:0) => AMP + Phosphatidylethanolamine (didodecanoyl, n-C12:0) + Diphosphate  (cytosol)
   Genes: WP_047820376.1 or WP_053059262.1

53. 2-acyl-glycerophospho-glycerol acyltransferase (n-C12:0)
   2-Acyl-sn-glycero-3-phosphoglycerol (n-C12:0) + ATP + Dodecanoate (n-C12:0) => AMP + Phosphatidylglycerol (didodecanoyl, n-C12:0) + Diphosphate  (cytosol)
   Genes: WP_047820376.1 or WP_053059262.1

54. Glycerophosphodiester phosphodiesterase (Glycerophosphoethanolamine), EC 3.1.4.46
   Sn-Glycero-3-phosphoethanolamine + H2O => Ethanolamine + Glycerol 3-phosphate + H+  (cytosol)
   Genes: WP_053059257.1

55. Glycerol-3-phosphate dehydrogenase (NAD), EC 1.1.1.94
   Glycerol 3-phosphate + NAD+ <=> Dihydroxyacetone phosphate + H+ + NADH  (cytosol)
   Genes: WP_047820031.1

56. Glycerol-3-phosphate dehydrogenase (NADP), EC 1.1.1.94
   Dihydroxyacetone phosphate + H+ + NADPH => Glycerol 3-phosphate + NADP+  (cytosol)
   Genes: WP_047820031.1

57. Lysophospholipase L2 (2-acylglycerophosphoethanolamine, n-C14:0)
   2-Acyl-sn-glycero-3-phosphoethanolamine (n-C14:0) + H2O => Sn-Glycero-3-phosphoethanolamine + H+ + Tetradecanoate (n-C14:0)  (cytosol)
   Genes: WP_047821765.1

58. 2-acyl-glycerophospho-ethanolamine acyltransferase (n-C14:0)
   2-Acyl-sn-glycero-3-phosphoethanolamine (n-C14:0) + ATP + Tetradecanoate (n-C14:0) => AMP + Phosphatidylethanolamine (ditetradecanoyl, n-C14:0) + Diphosphate  (cytosol)
   Genes: WP_047820376.1 or WP_053059262.1

59. 2-acyl-glycerophospho-glycerol acyltransferase (n-C14:0)
   2-Acyl-sn-glycero-3-phosphoglycerol (n-C14:0) + ATP + Tetradecanoate (n-C14:0) => AMP + Phosphatidylglycerol (ditetradecanoyl, n-C14:0) + Diphosphate  (cytosol)
   Genes: WP_047820376.1 or WP_053059262.1

60. Lysophospholipase L2 (2-acylglycerophosphoethanolamine, n-C14:1)
   2-Acyl-sn-glycero-3-phosphoethanolamine (n-C14:1) + H2O => Sn-Glycero-3-phosphoethanolamine + H+ + Tetradecenoate (n-C14:1)  (cytosol)
   Genes: WP_047821765.1

61. 2-acyl-glycerophospho-ethanolamine acyltransferase (n-C14:1)
   2-Acyl-sn-glycero-3-phosphoethanolamine (n-C14:1) + ATP + Tetradecenoate (n-C14:1) => AMP + Phosphatidylethanolamine (ditetradec-7-enoyl, n-C14:1) + Diphosphate  (cytosol)
   Genes: WP_047820376.1 or WP_053059262.1

62. 2-acyl-glycerophospho-glycerol acyltransferase (n-C14:1)
   2-Acyl-sn-glycero-3-phosphoglycerol (n-C14:1) + ATP + Tetradecenoate (n-C14:1) => AMP + Phosphatidylglycerol (ditetradec-7-enoyl, n-C14:1) + Diphosphate  (cytosol)
   Genes: WP_047820376.1 or WP_053059262.1

63. Lysophospholipase L2 (2-acylglycerophosphoethanolamine, n-C16:0), EC 3.1.1.5
   2-Acyl-sn-glycero-3-phosphoethanolamine (n-C16:0) + H2O => Sn-Glycero-3-phosphoethanolamine + H+ + Hexadecanoate (n-C16:0)  (cytosol)
   Genes: WP_047821765.1

64. 2-acyl-glycerophospho-ethanolamine acyltransferase (n-C16:0), EC 2.3.1.40
   2-Acyl-sn-glycero-3-phosphoethanolamine (n-C16:0) + ATP + Hexadecanoate (n-C16:0) => AMP + Phosphatidylethanolamine (dihexadecanoyl, n-C16:0) + Diphosphate  (cytosol)
   Genes: WP_047820376.1 or WP_053059262.1

65. 2-acyl-glycerophospho-glycerol acyltransferase (n-C16:0)
   2-Acyl-sn-glycero-3-phosphoglycerol (n-C16:0) + ATP + Hexadecanoate (n-C16:0) => AMP + Phosphatidylglycerol (dihexadecanoyl, n-C16:0) + Diphosphate  (cytosol)
   Genes: WP_047820376.1 or WP_053059262.1

66. Lysophospholipase L2 (2-acylglycerophosphoethanolamine, n-C16:1)
   2-Acyl-sn-glycero-3-phosphoethanolamine (n-C16:1) + H2O => Sn-Glycero-3-phosphoethanolamine + H+ + Hexadecenoate (n-C16:1)  (cytosol)
   Genes: WP_047821765.1

67. 2-acyl-glycerophospho-ethanolamine acyltransferase (n-C16:1)
   2-Acyl-sn-glycero-3-phosphoethanolamine (n-C16:1) + ATP + Hexadecenoate (n-C16:1) => AMP + Phosphatidylethanolamine (dihexadec-9enoyl, n-C16:1) + Diphosphate  (cytosol)
   Genes: WP_047820376.1 or WP_053059262.1

68. 2-acyl-glycerophospho-glycerol acyltransferase (n-C16:1)
   2-Acyl-sn-glycero-3-phosphoglycerol (n-C16:1) + ATP + Hexadecenoate (n-C16:1) => AMP + Phosphatidylglycerol (dihexadec-9-enoyl, n-C16:1) + Diphosphate  (cytosol)
   Genes: WP_047820376.1 or WP_053059262.1

69. Lysophospholipase L2 (2-acylglycerophosphoethanolamine, n-C18:0), EC 3.1.1.5
   2-Acyl-sn-glycero-3-phosphoethanolamine (n-C18:0) + H2O => Sn-Glycero-3-phosphoethanolamine + H+ + Octadecanoate (n-C18:0)  (cytosol)
   Genes: WP_047821765.1

70. 2-acyl-glycerophospho-ethanolamine acyltransferase (n-C18:0), EC 2.3.1.40
   2-Acyl-sn-glycero-3-phosphoethanolamine (n-C18:0) + ATP + Octadecanoate (n-C18:0) => AMP + Phosphatidylethanolamine (dioctadecanoyl, n-C18:0) + Diphosphate  (cytosol)
   Genes: WP_047820376.1 or WP_053059262.1

71. 2-acyl-glycerophospho-glycerol acyltransferase (n-C18:0)
   2-Acyl-sn-glycero-3-phosphoglycerol (n-C18:0) + ATP + Octadecanoate (n-C18:0) => AMP + Phosphatidylglycerol (dioctadecanoyl, n-C18:0) + Diphosphate  (cytosol)
   Genes: WP_047820376.1 or WP_053059262.1

72. Lysophospholipase L2 (2-acylglycerophosphoethanolamine, n-C18:1)
   2-Acyl-sn-glycero-3-phosphoethanolamine (n-C18:1) + H2O => Sn-Glycero-3-phosphoethanolamine + H+ + Octadecenoate (n-C18:1)  (cytosol)
   Genes: WP_047821765.1

73. 2-acyl-glycerophospho-ethanolamine acyltransferase (n-C18:1)
   2-Acyl-sn-glycero-3-phosphoethanolamine (n-C18:1) + ATP + Octadecenoate (n-C18:1) => AMP + Phosphatidylethanolamine (dioctadec-11-enoyl, n-C18:1) + Diphosphate  (cytosol)
   Genes: WP_047820376.1 or WP_053059262.1

74. 2-acyl-glycerophospho-glycerol acyltransferase (n-C18:1)
   2-Acyl-sn-glycero-3-phosphoglycerol (n-C18:1) + ATP + Octadecenoate (n-C18:1) => AMP + Phosphatidylglycerol (dioctadec-11-enoyl, n-C18:1) + Diphosphate  (cytosol)
   Genes: WP_047820376.1 or WP_053059262.1

75. Lysophospholipase L2 (2-acylglycerophosphoglycerol, n-C12:0)
   2-Acyl-sn-glycero-3-phosphoglycerol (n-C12:0) + H2O => Dodecanoate (n-C12:0) + Glycerophosphoglycerol + H+  (cytosol)
   Genes: WP_047821765.1

76. Glycerophosphodiester phosphodiesterase (Glycerophosphoglycerol), EC 3.1.4.46
   Glycerophosphoglycerol + H2O => Glycerol + Glycerol 3-phosphate + H+  (cytosol)

77. Lysophospholipase L2 (2-acylglycerophosphoglycerol, n-C14:0)
   2-Acyl-sn-glycero-3-phosphoglycerol (n-C14:0) + H2O => Glycerophosphoglycerol + H+ + Tetradecanoate (n-C14:0)  (cytosol)
   Genes: WP_047821765.1

78. Lysophospholipase L2 (2-acylglycerophosphoglycerol, n-C14:1)
   2-Acyl-sn-glycero-3-phosphoglycerol (n-C14:1) + H2O => Glycerophosphoglycerol + H+ + Tetradecenoate (n-C14:1)  (cytosol)
   Genes: WP_047821765.1

79. Lysophospholipase L2 (2-acylglycerophosphoglycerol, n-C16:0)
   2-Acyl-sn-glycero-3-phosphoglycerol (n-C16:0) + H2O => Glycerophosphoglycerol + H+ + Hexadecanoate (n-C16:0)  (cytosol)
   Genes: WP_047821765.1

80. Lysophospholipase L2 (2-acylglycerophosphoglycerol, n-C16:1)
   2-Acyl-sn-glycero-3-phosphoglycerol (n-C16:1) + H2O => Glycerophosphoglycerol + H+ + Hexadecenoate (n-C16:1)  (cytosol)
   Genes: WP_047821765.1

81. Lysophospholipase L2 (2-acylglycerophosphoglycerol, n-C18:0)
   2-Acyl-sn-glycero-3-phosphoglycerol (n-C18:0) + H2O => Glycerophosphoglycerol + H+ + Octadecanoate (n-C18:0)  (cytosol)
   Genes: WP_047821765.1

82. Lysophospholipase L2 (2-acylglycerophosphoglycerol, n-C18:1)
   2-Acyl-sn-glycero-3-phosphoglycerol (n-C18:1) + H2O => Glycerophosphoglycerol + H+ + Octadecenoate (n-C18:1)  (cytosol)
   Genes: WP_047821765.1

83. Phosphatidylglycerol phosphate phosphatase (periplasm, n-C14:0), EC 3.1.3.27
   H2O + Phosphatidylglycerophosphate (didodecanoyl, n-C12:0) => Phosphatidylglycerol (didodecanoyl, n-C12:0) + Phosphate  (periplasm)

84. Cardiolipin synthase (periplasmic, n-C12:0)
   2 Phosphatidylglycerol (didodecanoyl, n-C12:0) <=> Cardiolipin (tetradodecanoyl, n-C12:0) + Glycerol  (periplasm)
   Genes: WP_047821998.1 or WP_053059194.1 or WP_082134763.1

85. Cardiolipin hydrolase (periplasm, n-C12:0)
   Cardiolipin (tetradodecanoyl, n-C12:0) + H2O => H+ + 1,2-didodecanoyl-sn-glycerol 3-phosphate + Phosphatidylglycerol (didodecanoyl, n-C12:0)  (periplasm)

86. Phospholipase A2 (phosphatidate, n-C12:0) (periplasm), EC 3.1.1.4
   H2O + 1,2-didodecanoyl-sn-glycerol 3-phosphate => 1-dodecanoyl-sn-glycerol 3-phosphate + Dodecanoate (n-C12:0) + H+  (periplasm)

87. Lysophospholipase L1 (2-acylglycerophosphotidate, n-C12:0) (periplasm), EC 3.1.1.5
   1-dodecanoyl-sn-glycerol 3-phosphate + H2O => Dodecanoate (n-C12:0) + Glycerol 3-phosphate + H+  (periplasm)
   Genes: WP_047820200.1

88. Phospholipase A1 (phosphatidylglycerol, n-C12:0) (periplasm)
   H2O + Phosphatidylglycerol (didodecanoyl, n-C12:0) => 2-Acyl-sn-glycero-3-phosphoglycerol (n-C12:0) + Dodecanoate (n-C12:0) + H+  (periplasm)

89. Cardiolipin synthase (periplasmic, n-C14:0)
   2 Phosphatidylglycerol (ditetradecanoyl, n-C14:0) <=> Cardiolipin (tetratetradecanoyl, n-C14:0) + Glycerol  (periplasm)
   Genes: WP_047821998.1 or WP_053059194.1 or WP_082134763.1

90. Cardiolipin hydrolase (periplasm, n-C14:0)
   Cardiolipin (tetratetradecanoyl, n-C14:0) + H2O => H+ + 1,2-ditetradecanoyl-sn-glycerol 3-phosphate + Phosphatidylglycerol (ditetradecanoyl, n-C14:0)  (periplasm)

91. Phospholipase A2 (phosphatidate, n-C14:0) (periplasm), EC 3.1.1.4
   H2O + 1,2-ditetradecanoyl-sn-glycerol 3-phosphate => 1-tetradecanoyl-sn-glycerol 3-phosphate + H+ + Tetradecanoate (n-C14:0)  (periplasm)

92. Lysophospholipase L1 (2-acylglycerophosphotidate, n-C14:0) (periplasm), EC 3.1.1.5
   1-tetradecanoyl-sn-glycerol 3-phosphate + H2O => Glycerol 3-phosphate + H+ + Tetradecanoate (n-C14:0)  (periplasm)
   Genes: WP_047820200.1

93. Phospholipase A1 (phosphatidylglycerol, n-C14:0) (periplasm)
   H2O + Phosphatidylglycerol (ditetradecanoyl, n-C14:0) => 2-Acyl-sn-glycero-3-phosphoglycerol (n-C14:0) + H+ + Tetradecanoate (n-C14:0)  (periplasm)

94. Cardiolipin synthase (periplasmic, n-C14:1)
   2 Phosphatidylglycerol (ditetradec-7-enoyl, n-C14:1) <=> Cardiolipin (tetratetradec-7-enoyl, n-C14:1) + Glycerol  (periplasm)
   Genes: WP_047821998.1 or WP_053059194.1 or WP_082134763.1

95. Cardiolipin hydrolase (periplasm, n-C14:1)
   Cardiolipin (tetratetradec-7-enoyl, n-C14:1) + H2O => H+ + 1,2-ditetradec-7-enoyl-sn-glycerol 3-phosphate + Phosphatidylglycerol (ditetradec-7-enoyl, n-C14:1)  (periplasm)

96. Phospholipase A2 (phosphatidate, n-C14:1) (periplasm), EC 3.1.1.4
   H2O + 1,2-ditetradec-7-enoyl-sn-glycerol 3-phosphate => 1-tetradec-7-enoyl-sn-glycerol 3-phosphate + H+ + Tetradecenoate (n-C14:1)  (periplasm)

97. Lysophospholipase L1 (2-acylglycerophosphotidate, n-C14:1) (periplasm), EC 3.1.1.5
   1-tetradec-7-enoyl-sn-glycerol 3-phosphate + H2O => Glycerol 3-phosphate + H+ + Tetradecenoate (n-C14:1)  (periplasm)
   Genes: WP_047820200.1

98. Phospholipase A1 (phosphatidylglycerol, n-C14:1) (periplasm)
   H2O + Phosphatidylglycerol (ditetradec-7-enoyl, n-C14:1) => 2-Acyl-sn-glycero-3-phosphoglycerol (n-C14:1) + H+ + Tetradecenoate (n-C14:1)  (periplasm)

99. Cardiolipin synthase (periplasmic, n-C16:0)
   2 Phosphatidylglycerol (dihexadecanoyl, n-C16:0) <=> Cardiolipin (tetrahexadecanoyl, n-C16:0) + Glycerol  (periplasm)
   Genes: WP_047821998.1 or WP_053059194.1 or WP_082134763.1

100. Cardiolipin hydrolase (periplasm, n-C16:0)
   Cardiolipin (tetrahexadecanoyl, n-C16:0) + H2O => H+ + 1,2-dihexadecanoyl-sn-glycerol 3-phosphate + Phosphatidylglycerol (dihexadecanoyl, n-C16:0)  (periplasm)

101. Phospholipase A2 (phosphatidate, n-C16:0) (periplasm), EC 3.1.1.4
   H2O + 1,2-dihexadecanoyl-sn-glycerol 3-phosphate => 1-hexadecanoyl-sn-glycerol 3-phosphate + H+ + Hexadecanoate (n-C16:0)  (periplasm)

102. Lysophospholipase L1 (2-acylglycerophosphotidate, n-C16:0) (periplasm), EC 3.1.1.5
   1-hexadecanoyl-sn-glycerol 3-phosphate + H2O => Glycerol 3-phosphate + H+ + Hexadecanoate (n-C16:0)  (periplasm)
   Genes: WP_047820200.1

103. Phospholipase A1 (phosphatidylglycerol, n-C16:0) (periplasm)
   H2O + Phosphatidylglycerol (dihexadecanoyl, n-C16:0) => 2-Acyl-sn-glycero-3-phosphoglycerol (n-C16:0) + H+ + Hexadecanoate (n-C16:0)  (periplasm)

104. Cardiolipin synthase (periplasmic, n-C16:1)
   2 Phosphatidylglycerol (dihexadec-9-enoyl, n-C16:1) <=> Cardiolipin (tetrahexadec-9-enoyl, n-C16:1) + Glycerol  (periplasm)
   Genes: WP_047821998.1 or WP_053059194.1 or WP_082134763.1

105. Cardiolipin hydrolase (periplasm, n-C16:1)
   Cardiolipin (tetrahexadec-9-enoyl, n-C16:1) + H2O => H+ + 1,2-dihexadec-9-enoyl-sn-glycerol 3-phosphate + Phosphatidylglycerol (dihexadec-9-enoyl, n-C16:1)  (periplasm)

106. Phospholipase A2 (phosphatidate, n-C16:1) (periplasm)
   H2O + 1,2-dihexadec-9-enoyl-sn-glycerol 3-phosphate => 1-hexadec-9-enoyl-sn-glycerol 3-phosphate + H+ + Hexadecenoate (n-C16:1)  (periplasm)

107. Lysophospholipase L1 (2-acylglycerophosphotidate, n-C16:1) (periplasm)
   1-hexadec-9-enoyl-sn-glycerol 3-phosphate + H2O => Glycerol 3-phosphate + H+ + Hexadecenoate (n-C16:1)  (periplasm)
   Genes: WP_047820200.1

108. Phospholipase A1 (phosphatidylglycerol, n-C16:1) (periplasm)
   H2O + Phosphatidylglycerol (dihexadec-9-enoyl, n-C16:1) => 2-Acyl-sn-glycero-3-phosphoglycerol (n-C16:1) + H+ + Hexadecenoate (n-C16:1)  (periplasm)

109. Cardiolipin synthase (periplasmic, n-C18:0)
   2 Phosphatidylglycerol (dioctadecanoyl, n-C18:0) <=> Cardiolipin (tetraoctadecanoyl, n-C18:0) + Glycerol  (periplasm)
   Genes: WP_047821998.1 or WP_053059194.1 or WP_082134763.1

110. Cardiolipin hydrolase (periplasm, n-C18:0)
   Cardiolipin (tetraoctadecanoyl, n-C18:0) + H2O => H+ + 1,2-dioctadecanoyl-sn-glycerol 3-phosphate + Phosphatidylglycerol (dioctadecanoyl, n-C18:0)  (periplasm)

111. Phospholipase A2 (phosphatidate, n-C18:0) (periplasm), EC 3.1.1.4
   H2O + 1,2-dioctadecanoyl-sn-glycerol 3-phosphate => 1-octadecanoyl-sn-glycerol 3-phosphate + H+ + Octadecanoate (n-C18:0)  (periplasm)

112. Lysophospholipase L1 (2-acylglycerophosphotidate, n-C18:0) (periplasm), EC 3.1.1.5
   1-octadecanoyl-sn-glycerol 3-phosphate + H2O => Glycerol 3-phosphate + H+ + Octadecanoate (n-C18:0)  (periplasm)
   Genes: WP_047820200.1

113. Phospholipase A1 (phosphatidylglycerol, n-C18:0) (periplasm)
   H2O + Phosphatidylglycerol (dioctadecanoyl, n-C18:0) => 2-Acyl-sn-glycero-3-phosphoglycerol (n-C18:0) + H+ + Octadecanoate (n-C18:0)  (periplasm)

114. Cardiolipin synthase (periplasmic, n-C18:1)
   2 Phosphatidylglycerol (dioctadec-11-enoyl, n-C18:1) <=> Cardiolipin (tetraoctadec-11-enoyl, n-C18:1) + Glycerol  (periplasm)
   Genes: WP_047821998.1 or WP_053059194.1 or WP_082134763.1

115. Cardiolipin hydrolase (periplasm, n-C18:1)
   Cardiolipin (tetraoctadec-11-enoyl, n-C18:1) + H2O => H+ + 1,2-dioctadec-11-enoyl-sn-glycerol 3-phosphate + Phosphatidylglycerol (dioctadec-11-enoyl, n-C18:1)  (periplasm)

116. Phospholipase A2 (phosphatidate, n-C18:1) (periplasm)
   H2O + 1,2-dioctadec-11-enoyl-sn-glycerol 3-phosphate => 1-octadec-11-enoyl-sn-glycerol 3-phosphate + H+ + Octadecenoate (n-C18:1)  (periplasm)

117. Lysophospholipase L1 (2-acylglycerophosphotidate, n-C18:1) (periplasm)
   1-octadec-11-enoyl-sn-glycerol 3-phosphate + H2O => Glycerol 3-phosphate + H+ + Octadecenoate (n-C18:1)  (periplasm)
   Genes: WP_047820200.1

118. Phospholipase A1 (phosphatidylglycerol, n-C18:1) (periplasm)
   H2O + Phosphatidylglycerol (dioctadec-11-enoyl, n-C18:1) => 2-Acyl-sn-glycero-3-phosphoglycerol (n-C18:1) + H+ + Octadecenoate (n-C18:1)  (periplasm)

119. Phosphatidylglycerol phosphate phosphatase (periplasm, n-C14:0)
   H2O + Phosphatidylglycerophosphate (ditetradecanoyl, n-C14:0) => Phosphatidylglycerol (ditetradecanoyl, n-C14:0) + Phosphate  (periplasm)

120. Phosphatidylglycerol phosphate phosphatase (periplasm, n-C14:1)
   H2O + Phosphatidylglycerophosphate (ditetradec-7-enoyl, n-C14:1) => Phosphatidylglycerol (ditetradec-7-enoyl, n-C14:1) + Phosphate  (periplasm)

121. Phosphatidylglycerol phosphate phosphatase (periplasm, n-C16:0), EC 3.1.3.27
   H2O + Phosphatidylglycerophosphate (dihexadecanoyl, n-C16:0) => Phosphatidylglycerol (dihexadecanoyl, n-C16:0) + Phosphate  (periplasm)

122. Phosphatidylglycerol phosphate phosphatase (periplasm, n-C16:1), EC 3.1.3.27
   H2O + Phosphatidylglycerophosphate (dihexadec-9-enoyl, n-C16:1) => Phosphatidylglycerol (dihexadec-9-enoyl, n-C16:1) + Phosphate  (periplasm)

123. Phosphatidylglycerol phosphate phosphatase (periplasm, n-C18:0), EC 3.1.3.27
   H2O + Phosphatidylglycerophosphate (dioctadecanoyl, n-C18:0) => Phosphatidylglycerol (dioctadecanoyl, n-C18:0) + Phosphate  (periplasm)

124. Phosphatidylglycerol phosphate phosphatase (periplasm, n-C18:1), EC 3.1.3.27
   H2O + Phosphatidylglycerophosphate (dioctadec-11-enoyl, n-C18:1) => Phosphatidylglycerol (dioctadec-11-enoyl, n-C18:1) + Phosphate  (periplasm)

125. Phospholipase A1 (phosphatidylethanolamine, n-C12:0) (periplasm)
   H2O + Phosphatidylethanolamine (didodecanoyl, n-C12:0) => 2-Acyl-sn-glycero-3-phosphoethanolamine (n-C12:0) + Dodecanoate (n-C12:0) + H+  (periplasm)

126. Phospholipase A1 (phosphatidylethanolamine, n-C14:0) (periplasm)
   H2O + Phosphatidylethanolamine (ditetradecanoyl, n-C14:0) => 2-Acyl-sn-glycero-3-phosphoethanolamine (n-C14:0) + H+ + Tetradecanoate (n-C14:0)  (periplasm)

127. Phospholipase A1 (phosphatidylethanolamine, n-C14:1) (periplasm)
   H2O + Phosphatidylethanolamine (ditetradec-7-enoyl, n-C14:1) => 2-Acyl-sn-glycero-3-phosphoethanolamine (n-C14:1) + H+ + Tetradecenoate (n-C14:1)  (periplasm)

128. Phospholipase A1 (phosphatidylethanolamine, n-C16:0) (periplasm), EC 3.1.1.32
   H2O + Phosphatidylethanolamine (dihexadecanoyl, n-C16:0) => 2-Acyl-sn-glycero-3-phosphoethanolamine (n-C16:0) + H+ + Hexadecanoate (n-C16:0)  (periplasm)

129. Phospholipase A1 (phosphatidylethanolamine, n-C16:1) (periplasm)
   H2O + Phosphatidylethanolamine (dihexadec-9enoyl, n-C16:1) => 2-Acyl-sn-glycero-3-phosphoethanolamine (n-C16:1) + H+ + Hexadecenoate (n-C16:1)  (periplasm)

130. Phospholipase A1 (phosphatidylethanolamine, n-C18:1) (periplasm)
   H2O + Phosphatidylethanolamine (dioctadec-11-enoyl, n-C18:1) => 2-Acyl-sn-glycero-3-phosphoethanolamine (n-C18:1) + H+ + Octadecenoate (n-C18:1)  (periplasm)

131. Phospholipase A2 (phosphatidylethanolamine, n-C18:0) (periplasm)
   H2O + Phosphatidylethanolamine (dioctadecanoyl, n-C18:0) => 1-Acyl-sn-glycero-3-phosphoethanolamine (n-C18:0) + H+ + Octadecanoate (n-C18:0)  (periplasm)

132. Lysophospholipase L1 (2-acylglycerophosphoethanolamine, n-C18:0) (periplasm)
   1-Acyl-sn-glycero-3-phosphoethanolamine (n-C18:0) + H2O => Sn-Glycero-3-phosphoethanolamine + H+ + Octadecanoate (n-C18:0)  (periplasm)
   Genes: WP_047820200.1